Triacylglycerol degradation in Oreochromis aureus

Class: Glycerolipid metabolism. Proteins placed by automatic annotation (unreviewed entries).

Member: triacylglycerol lipase (EC 3.1.1.3); hormone-sensitive lipase (EC 3.1.1.79). Genes: lipea (A0A668RG68)
  a triacylglycerol + H2O = a diacylglycerol + a fatty acid + H(+) [RHEA:12044]
  1-(9Z-octadecenoyl)-glycerol + H2O = glycerol + (9Z)-octadecenoate + H(+) [RHEA:38487]
  1,2,3-tri-(9Z-octadecenoyl)-glycerol + H2O = di-(9Z)-octadecenoylglycerol + (9Z)-octadecenoate + H(+) [RHEA:38575]
  1,2-di-(9Z-octadecenoyl)-glycerol + (9Z)-octadecenoate + H(+) = 1,2,3-tri-(9Z-octadecenoyl)-glycerol + H2O [RHEA:38379]
  2-(9Z-octadecenoyl)-glycerol + H2O = glycerol + (9Z)-octadecenoate + H(+) [RHEA:38491]
  2-(5Z,8Z,11Z,14Z-eicosatetraenoyl)-glycerol + H2O = glycerol + (5Z,8Z,11Z,14Z)-eicosatetraenoate + H(+) [RHEA:26132]
  a diacylglycerol + H2O = a monoacylglycerol + a fatty acid + H(+) [RHEA:32731]
  2,3-di-(9Z)-octadecenoyl-sn-glycerol + H2O = 2-(9Z-octadecenoyl)-glycerol + (9Z)-octadecenoate + H(+) [RHEA:38383]
  1,2-di-(9Z-octadecenoyl)-glycerol + H2O = 2-(9Z-octadecenoyl)-glycerol + (9Z)-octadecenoate + H(+) [RHEA:38659]
  1,3-di-(9Z-octadecenoyl)-glycerol + H2O = 1-(9Z-octadecenoyl)-glycerol + (9Z)-octadecenoate + H(+) [RHEA:39939]
  1,2-di-(9Z-octadecenoyl)-glycerol + H2O = (9Z-octadecenoyl)-glycerol + (9Z)-octadecenoate + H(+) [RHEA:38455]
  all-trans-retinyl hexadecanoate + H2O = all-trans-retinol + hexadecanoate + H(+) [RHEA:13933]
  1-O-hexadecyl-2-acetyl-sn-glycerol + H2O = 1-O-hexadecyl-sn-glycerol + acetate + H(+) [RHEA:38563]
  1,2-di-(9Z-octadecenoyl)-sn-glycerol + H2O = (9Z-octadecenoyl)-glycerol + (9Z)-octadecenoate + H(+) [RHEA:39935]
  a monoacylglycerol + H2O = glycerol + a fatty acid + H(+) [RHEA:15245]
  cholesteryl (9Z-octadecenoate) + H2O = cholesterol + (9Z)-octadecenoate + H(+) [RHEA:33875]
Member: triacylglycerol lipase (EC 3.1.1.3); hormone-sensitive lipase (EC 3.1.1.79). Genes: lipeb (A0A668T4F3)
  a triacylglycerol + H2O = a diacylglycerol + a fatty acid + H(+) [RHEA:12044]
  1-(9Z-octadecenoyl)-glycerol + H2O = glycerol + (9Z)-octadecenoate + H(+) [RHEA:38487]
  1,2,3-tri-(9Z-octadecenoyl)-glycerol + H2O = di-(9Z)-octadecenoylglycerol + (9Z)-octadecenoate + H(+) [RHEA:38575]
  1,2-di-(9Z-octadecenoyl)-glycerol + (9Z)-octadecenoate + H(+) = 1,2,3-tri-(9Z-octadecenoyl)-glycerol + H2O [RHEA:38379]
  2-(9Z-octadecenoyl)-glycerol + H2O = glycerol + (9Z)-octadecenoate + H(+) [RHEA:38491]
  2-(5Z,8Z,11Z,14Z-eicosatetraenoyl)-glycerol + H2O = glycerol + (5Z,8Z,11Z,14Z)-eicosatetraenoate + H(+) [RHEA:26132]
  1-O-hexadecyl-2-acetyl-sn-glycerol + H2O = 1-O-hexadecyl-sn-glycerol + acetate + H(+) [RHEA:38563]
  1,2-di-(9Z-octadecenoyl)-glycerol + H2O = (9Z-octadecenoyl)-glycerol + (9Z)-octadecenoate + H(+) [RHEA:38455]
  all-trans-retinyl hexadecanoate + H2O = all-trans-retinol + hexadecanoate + H(+) [RHEA:13933]
  1,2-di-(9Z-octadecenoyl)-sn-glycerol + H2O = (9Z-octadecenoyl)-glycerol + (9Z)-octadecenoate + H(+) [RHEA:39935]
  cholesteryl (9Z-octadecenoate) + H2O = cholesterol + (9Z)-octadecenoate + H(+) [RHEA:33875]
  a diacylglycerol + H2O = a monoacylglycerol + a fatty acid + H(+) [RHEA:32731]
  a monoacylglycerol + H2O = glycerol + a fatty acid + H(+) [RHEA:15245]
  1,3-di-(9Z-octadecenoyl)-glycerol + H2O = 1-(9Z-octadecenoyl)-glycerol + (9Z)-octadecenoate + H(+) [RHEA:39939]
  2,3-di-(9Z)-octadecenoyl-sn-glycerol + H2O = 2-(9Z-octadecenoyl)-glycerol + (9Z)-octadecenoate + H(+) [RHEA:38383]
  1,2-di-(9Z-octadecenoyl)-glycerol + H2O = 2-(9Z-octadecenoyl)-glycerol + (9Z)-octadecenoate + H(+) [RHEA:38659]
Member: triacylglycerol lipase (EC 3.1.1.3); hormone-sensitive lipase (EC 3.1.1.79). Genes: lipea (A0A668RJQ4)
  a triacylglycerol + H2O = a diacylglycerol + a fatty acid + H(+) [RHEA:12044]
  1-(9Z-octadecenoyl)-glycerol + H2O = glycerol + (9Z)-octadecenoate + H(+) [RHEA:38487]
  1,2,3-tri-(9Z-octadecenoyl)-glycerol + H2O = di-(9Z)-octadecenoylglycerol + (9Z)-octadecenoate + H(+) [RHEA:38575]
  2-(9Z-octadecenoyl)-glycerol + H2O = glycerol + (9Z)-octadecenoate + H(+) [RHEA:38491]
  1,2-di-(9Z-octadecenoyl)-glycerol + (9Z)-octadecenoate + H(+) = 1,2,3-tri-(9Z-octadecenoyl)-glycerol + H2O [RHEA:38379]
  2-(5Z,8Z,11Z,14Z-eicosatetraenoyl)-glycerol + H2O = glycerol + (5Z,8Z,11Z,14Z)-eicosatetraenoate + H(+) [RHEA:26132]
  a monoacylglycerol + H2O = glycerol + a fatty acid + H(+) [RHEA:15245]
  all-trans-retinyl hexadecanoate + H2O = all-trans-retinol + hexadecanoate + H(+) [RHEA:13933]
  a diacylglycerol + H2O = a monoacylglycerol + a fatty acid + H(+) [RHEA:32731]
  1,2-di-(9Z-octadecenoyl)-glycerol + H2O = (9Z-octadecenoyl)-glycerol + (9Z)-octadecenoate + H(+) [RHEA:38455]
  1,3-di-(9Z-octadecenoyl)-glycerol + H2O = 1-(9Z-octadecenoyl)-glycerol + (9Z)-octadecenoate + H(+) [RHEA:39939]
  1-O-hexadecyl-2-acetyl-sn-glycerol + H2O = 1-O-hexadecyl-sn-glycerol + acetate + H(+) [RHEA:38563]
  1,2-di-(9Z-octadecenoyl)-sn-glycerol + H2O = (9Z-octadecenoyl)-glycerol + (9Z)-octadecenoate + H(+) [RHEA:39935]
  cholesteryl (9Z-octadecenoate) + H2O = cholesterol + (9Z)-octadecenoate + H(+) [RHEA:33875]
  2,3-di-(9Z)-octadecenoyl-sn-glycerol + H2O = 2-(9Z-octadecenoyl)-glycerol + (9Z)-octadecenoate + H(+) [RHEA:38383]
  1,2-di-(9Z-octadecenoyl)-glycerol + H2O = 2-(9Z-octadecenoyl)-glycerol + (9Z)-octadecenoate + H(+) [RHEA:38659]
Member: triacylglycerol lipase (EC 3.1.1.3); hormone-sensitive lipase (EC 3.1.1.79). Genes: lipeb (A0A668T3X3)
  a triacylglycerol + H2O = a diacylglycerol + a fatty acid + H(+) [RHEA:12044]
  1-(9Z-octadecenoyl)-glycerol + H2O = glycerol + (9Z)-octadecenoate + H(+) [RHEA:38487]
  1,2,3-tri-(9Z-octadecenoyl)-glycerol + H2O = di-(9Z)-octadecenoylglycerol + (9Z)-octadecenoate + H(+) [RHEA:38575]
  2-(9Z-octadecenoyl)-glycerol + H2O = glycerol + (9Z)-octadecenoate + H(+) [RHEA:38491]
  1,2-di-(9Z-octadecenoyl)-glycerol + (9Z)-octadecenoate + H(+) = 1,2,3-tri-(9Z-octadecenoyl)-glycerol + H2O [RHEA:38379]
  2-(5Z,8Z,11Z,14Z-eicosatetraenoyl)-glycerol + H2O = glycerol + (5Z,8Z,11Z,14Z)-eicosatetraenoate + H(+) [RHEA:26132]
  a monoacylglycerol + H2O = glycerol + a fatty acid + H(+) [RHEA:15245]
  1,2-di-(9Z-octadecenoyl)-sn-glycerol + H2O = (9Z-octadecenoyl)-glycerol + (9Z)-octadecenoate + H(+) [RHEA:39935]
  all-trans-retinyl hexadecanoate + H2O = all-trans-retinol + hexadecanoate + H(+) [RHEA:13933]
  1-O-hexadecyl-2-acetyl-sn-glycerol + H2O = 1-O-hexadecyl-sn-glycerol + acetate + H(+) [RHEA:38563]
  1,2-di-(9Z-octadecenoyl)-glycerol + H2O = (9Z-octadecenoyl)-glycerol + (9Z)-octadecenoate + H(+) [RHEA:38455]
  1,3-di-(9Z-octadecenoyl)-glycerol + H2O = 1-(9Z-octadecenoyl)-glycerol + (9Z)-octadecenoate + H(+) [RHEA:39939]
  2,3-di-(9Z)-octadecenoyl-sn-glycerol + H2O = 2-(9Z-octadecenoyl)-glycerol + (9Z)-octadecenoate + H(+) [RHEA:38383]
  1,2-di-(9Z-octadecenoyl)-glycerol + H2O = 2-(9Z-octadecenoyl)-glycerol + (9Z)-octadecenoate + H(+) [RHEA:38659]
  a diacylglycerol + H2O = a monoacylglycerol + a fatty acid + H(+) [RHEA:32731]
  cholesteryl (9Z-octadecenoate) + H2O = cholesterol + (9Z)-octadecenoate + H(+) [RHEA:33875]
Member: triacylglycerol lipase (EC 3.1.1.3); hormone-sensitive lipase (EC 3.1.1.79). Genes: lipea (A0A668RT87)
  a triacylglycerol + H2O = a diacylglycerol + a fatty acid + H(+) [RHEA:12044]
  1-(9Z-octadecenoyl)-glycerol + H2O = glycerol + (9Z)-octadecenoate + H(+) [RHEA:38487]
  1,2,3-tri-(9Z-octadecenoyl)-glycerol + H2O = di-(9Z)-octadecenoylglycerol + (9Z)-octadecenoate + H(+) [RHEA:38575]
  2-(9Z-octadecenoyl)-glycerol + H2O = glycerol + (9Z)-octadecenoate + H(+) [RHEA:38491]
  1,2-di-(9Z-octadecenoyl)-glycerol + (9Z)-octadecenoate + H(+) = 1,2,3-tri-(9Z-octadecenoyl)-glycerol + H2O [RHEA:38379]
  2-(5Z,8Z,11Z,14Z-eicosatetraenoyl)-glycerol + H2O = glycerol + (5Z,8Z,11Z,14Z)-eicosatetraenoate + H(+) [RHEA:26132]
  cholesteryl (9Z-octadecenoate) + H2O = cholesterol + (9Z)-octadecenoate + H(+) [RHEA:33875]
  1,3-di-(9Z-octadecenoyl)-glycerol + H2O = 1-(9Z-octadecenoyl)-glycerol + (9Z)-octadecenoate + H(+) [RHEA:39939]
  1,2-di-(9Z-octadecenoyl)-glycerol + H2O = (9Z-octadecenoyl)-glycerol + (9Z)-octadecenoate + H(+) [RHEA:38455]
  2,3-di-(9Z)-octadecenoyl-sn-glycerol + H2O = 2-(9Z-octadecenoyl)-glycerol + (9Z)-octadecenoate + H(+) [RHEA:38383]
  1,2-di-(9Z-octadecenoyl)-glycerol + H2O = 2-(9Z-octadecenoyl)-glycerol + (9Z)-octadecenoate + H(+) [RHEA:38659]
  a diacylglycerol + H2O = a monoacylglycerol + a fatty acid + H(+) [RHEA:32731]
  1,2-di-(9Z-octadecenoyl)-sn-glycerol + H2O = (9Z-octadecenoyl)-glycerol + (9Z)-octadecenoate + H(+) [RHEA:39935]
  all-trans-retinyl hexadecanoate + H2O = all-trans-retinol + hexadecanoate + H(+) [RHEA:13933]
  1-O-hexadecyl-2-acetyl-sn-glycerol + H2O = 1-O-hexadecyl-sn-glycerol + acetate + H(+) [RHEA:38563]
  a monoacylglycerol + H2O = glycerol + a fatty acid + H(+) [RHEA:15245]
